Regulon: Jcr4S08408.10 targets (part 2 of 2)
Species: Jatropha curcas
Database: PlantRegMap
Method: promoter scan with the factor's binding motif, no further support

Genes with the motif in their promoter, continued:
Jcr4S07147.20, Jcr4S07155.40, Jcr4S07159.10, Jcr4S07164.10, Jcr4S07170.30, Jcr4S07174.10, Jcr4S07174.30, Jcr4S07191.10, Jcr4S07191.20, Jcr4S07192.10, Jcr4S07210.10, Jcr4S07212.20, Jcr4S07220.20, Jcr4S07223.40, Jcr4S07242.60, Jcr4S07263.20, Jcr4S07263.30, Jcr4S07265.20, Jcr4S07267.40, Jcr4S07267.70, Jcr4S07278.50, Jcr4S07282.10, Jcr4S07285.30, Jcr4S07305.10, Jcr4S07317.30,
Jcr4S07321.20, Jcr4S07330.30, Jcr4S07331.50, Jcr4S07331.60, Jcr4S07358.40, Jcr4S07369.20, Jcr4S07372.10, Jcr4S07377.40, Jcr4S07397.10, Jcr4S07402.10, Jcr4S07409.10, Jcr4S07412.20, Jcr4S07441.50, Jcr4S07442.20, Jcr4S07479.20, Jcr4S07480.20, Jcr4S07500.10, Jcr4S07515.10, Jcr4S07515.20, Jcr4S07516.10, Jcr4S07530.20, Jcr4S07532.10, Jcr4S07561.20, Jcr4S07600.20, Jcr4S07625.20,
Jcr4S07626.50, Jcr4S07630.10, Jcr4S07634.50, Jcr4S07657.20, Jcr4S07681.10, Jcr4S07682.50, Jcr4S07698.10, Jcr4S07702.20, Jcr4S07706.10, Jcr4S07711.10, Jcr4S07726.60, Jcr4S07733.10, Jcr4S07787.10, Jcr4S07833.10, Jcr4S07833.50, Jcr4S07876.10, Jcr4S07883.10, Jcr4S07883.20, Jcr4S07887.60, Jcr4S07896.50, Jcr4S07908.10, Jcr4S07942.10, Jcr4S07942.20, Jcr4S07946.20, Jcr4S07981.40,
Jcr4S07984.20, Jcr4S07989.20, Jcr4S07998.30, Jcr4S07999.10, Jcr4S07999.20, Jcr4S07999.30, Jcr4S07999.40, Jcr4S08005.20, Jcr4S08006.10, Jcr4S08012.20, Jcr4S08015.10, Jcr4S08021.10, Jcr4S08030.20, Jcr4S08038.30, Jcr4S08052.30, Jcr4S08052.40, Jcr4S08060.10, Jcr4S08062.40, Jcr4S08086.20, Jcr4S08087.10, Jcr4S08087.20, Jcr4S08093.10, Jcr4S08097.20, Jcr4S08099.10, Jcr4S08108.20,
Jcr4S08109.10, Jcr4S08141.10, Jcr4S08165.20, Jcr4S08191.10, Jcr4S08193.10, Jcr4S08193.30, Jcr4S08203.20, Jcr4S08203.40, Jcr4S08218.20, Jcr4S08221.30, Jcr4S08230.20, Jcr4S08234.10, Jcr4S08240.10, Jcr4S08250.10, Jcr4S08252.30, Jcr4S08257.20, Jcr4S08258.20, Jcr4S08262.10, Jcr4S08265.20, Jcr4S08267.10, Jcr4S08267.20, Jcr4S08271.20, Jcr4S08273.10, Jcr4S08273.20, Jcr4S08282.40,
Jcr4S08284.10, Jcr4S08314.30, Jcr4S08322.20, Jcr4S08327.30, Jcr4S08327.40, Jcr4S08334.10, Jcr4S08336.30, Jcr4S08348.30, Jcr4S08352.20, Jcr4S08355.50, Jcr4S08357.20, Jcr4S08357.30, Jcr4S08357.40, Jcr4S08365.20, Jcr4S08370.10, Jcr4S08384.10, Jcr4S08395.20, Jcr4S08406.10, Jcr4S08408.10, Jcr4S08411.10, Jcr4S08412.10, Jcr4S08473.40, Jcr4S08473.50, Jcr4S08496.20, Jcr4S08542.10,
Jcr4S08546.10, Jcr4S08546.20, Jcr4S08554.30, Jcr4S08558.10, Jcr4S08567.10, Jcr4S08573.40, Jcr4S08578.20, Jcr4S08598.10, Jcr4S08602.30, Jcr4S08625.10, Jcr4S08626.10, Jcr4S08627.40, Jcr4S08648.30, Jcr4S08692.20, Jcr4S08703.10, Jcr4S08706.10, Jcr4S08728.10, Jcr4S08728.20, Jcr4S08740.10, Jcr4S08753.10, Jcr4S08770.10, Jcr4S08781.10, Jcr4S08790.10, Jcr4S08796.10, Jcr4S08799.20,
Jcr4S08803.30, Jcr4S08819.10, Jcr4S08842.10, Jcr4S08870.20, Jcr4S08880.10, Jcr4S08930.10, Jcr4S08955.10, Jcr4S08969.20, Jcr4S09005.10, Jcr4S09032.20, Jcr4S09035.10, Jcr4S09054.10, Jcr4S09075.30, Jcr4S09101.10, Jcr4S09110.10, Jcr4S09111.20, Jcr4S09129.10, Jcr4S09145.20, Jcr4S09158.30, Jcr4S09162.40, Jcr4S09175.20, Jcr4S09181.10, Jcr4S09196.10, Jcr4S09198.30, Jcr4S09200.10,
Jcr4S09209.40, Jcr4S09247.30, Jcr4S09267.10, Jcr4S09279.30, Jcr4S09283.30, Jcr4S09286.30, Jcr4S09296.10, Jcr4S09301.10, Jcr4S09303.10, Jcr4S09307.20, Jcr4S09307.30, Jcr4S09308.20, Jcr4S09315.30, Jcr4S09327.10, Jcr4S09339.10, Jcr4S09346.30, Jcr4S09348.10, Jcr4S09348.20, Jcr4S09348.50, Jcr4S09352.40, Jcr4S09352.50, Jcr4S09352.60, Jcr4S09357.20, Jcr4S09363.20, Jcr4S09376.20,
Jcr4S09376.30, Jcr4S09377.10, Jcr4S09377.20, Jcr4S09386.10, Jcr4S09388.10, Jcr4S09393.40, Jcr4S09396.10, Jcr4S09397.10, Jcr4S09399.30, Jcr4S09408.20, Jcr4S09408.60, Jcr4S09420.10, Jcr4S09423.20, Jcr4S09442.50, Jcr4S09442.60, Jcr4S09444.10, Jcr4S09460.10, Jcr4S09472.10, Jcr4S09473.20, Jcr4S09474.20, Jcr4S09495.10, Jcr4S09539.10, Jcr4S09539.30, Jcr4S09539.40, Jcr4S09551.10,
Jcr4S09590.20, Jcr4S09599.20, Jcr4S09600.20, Jcr4S09601.10, Jcr4S09606.20, Jcr4S09616.10, Jcr4S09622.20, Jcr4S09630.30, Jcr4S09631.20, Jcr4S09632.20, Jcr4S09634.20, Jcr4S09637.20, Jcr4S09655.50, Jcr4S09656.20, Jcr4S09658.30, Jcr4S09668.20, Jcr4S09686.50, Jcr4S09689.30, Jcr4S09705.40, Jcr4S09706.10, Jcr4S09709.30, Jcr4S09717.20, Jcr4S09721.20, Jcr4S09727.10, Jcr4S09733.10,
Jcr4S09734.20, Jcr4S09754.20, Jcr4S09756.50, Jcr4S09759.10, Jcr4S09772.30, Jcr4S09776.10, Jcr4S09788.10, Jcr4S09792.10, Jcr4S09802.20, Jcr4S09806.30, Jcr4S09807.10, Jcr4S09826.10, Jcr4S09839.20, Jcr4S09840.10, Jcr4S09864.10, Jcr4S09864.40, Jcr4S09873.10, Jcr4S09873.20, Jcr4S09873.40, Jcr4S09873.50, Jcr4S09874.20, Jcr4S09911.10, Jcr4S09922.30, Jcr4S09929.10, Jcr4S09960.20,
Jcr4S10002.10, Jcr4S10046.20, Jcr4S10077.10, Jcr4S10091.10, Jcr4S10092.20, Jcr4S10119.10, Jcr4S10122.10, Jcr4S10132.30, Jcr4S10156.10, Jcr4S10164.10, Jcr4S10244.10, Jcr4S10246.10, Jcr4S10257.10, Jcr4S10281.20, Jcr4S10290.20, Jcr4S10304.10, Jcr4S10310.10, Jcr4S10317.20, Jcr4S10341.10, Jcr4S10362.10, Jcr4S10365.20, Jcr4S10441.10, Jcr4S10446.10, Jcr4S10498.10, Jcr4S10509.10,
Jcr4S10516.10, Jcr4S10546.10, Jcr4S10549.10, Jcr4S10588.10, Jcr4S10651.10, Jcr4S10738.10, Jcr4S10764.30, Jcr4S10773.10, Jcr4S10783.20, Jcr4S10807.20, Jcr4S10812.20, Jcr4S10818.10, Jcr4S10823.20, Jcr4S10829.10, Jcr4S10848.20, Jcr4S10886.20, Jcr4S10916.10, Jcr4S10919.10, Jcr4S10926.20, Jcr4S10926.30, Jcr4S10928.60, Jcr4S10971.40, Jcr4S10981.30, Jcr4S10984.10, Jcr4S10989.10,
Jcr4S10991.10, Jcr4S10992.20, Jcr4S11009.20, Jcr4S11014.20, Jcr4S11014.30, Jcr4S11015.20, Jcr4S11038.30, Jcr4S11042.30, Jcr4S11046.30, Jcr4S11048.20, Jcr4S11055.60, Jcr4S11059.30, Jcr4S11075.20, Jcr4S11078.10, Jcr4S11084.30, Jcr4S11091.30, Jcr4S11091.40, Jcr4S11093.10, Jcr4S11093.20, Jcr4S11093.40, Jcr4S11097.10, Jcr4S11109.10, Jcr4S11112.10, Jcr4S11114.10, Jcr4S11117.10,
Jcr4S11130.10, Jcr4S11133.20, Jcr4S11136.20, Jcr4S11147.20, Jcr4S11173.10, Jcr4S11176.20, Jcr4S11186.10, Jcr4S11201.20, Jcr4S11203.20, Jcr4S11208.30, Jcr4S11208.40, Jcr4S11214.30, Jcr4S11225.10, Jcr4S11255.10, Jcr4S11265.20, Jcr4S11265.30, Jcr4S11280.10, Jcr4S11310.10, Jcr4S11332.10, Jcr4S11334.10, Jcr4S11363.20, Jcr4S11401.20, Jcr4S11405.20, Jcr4S11410.20, Jcr4S11410.30,
Jcr4S11410.40, Jcr4S11419.20, Jcr4S11438.50, Jcr4S11438.60, Jcr4S11445.10, Jcr4S11457.10, Jcr4S11458.10, Jcr4S11461.10, Jcr4S11461.30, Jcr4S11478.10, Jcr4S11507.30, Jcr4S11515.10, Jcr4S11516.30, Jcr4S11531.10, Jcr4S11551.40, Jcr4S11551.70, Jcr4S11556.20, Jcr4S11580.30, Jcr4S11583.20, Jcr4S11591.30, Jcr4S11591.40, Jcr4S11599.20, Jcr4S11602.30, Jcr4S11605.10, Jcr4S11635.10,
Jcr4S11639.10, Jcr4S11643.10, Jcr4S11652.20, Jcr4S11671.10, Jcr4S11673.20, Jcr4S11683.20, Jcr4S11719.20, Jcr4S11719.30, Jcr4S11738.20, Jcr4S11748.10, Jcr4S11821.10, Jcr4S11831.10, Jcr4S11835.10, Jcr4S11872.10, Jcr4S11890.30, Jcr4S11929.20, Jcr4S11951.20, Jcr4S11982.30, Jcr4S12037.20, Jcr4S12040.10, Jcr4S12125.30, Jcr4S12172.10, Jcr4S12180.10, Jcr4S12182.10, Jcr4S12197.10,
Jcr4S12229.10, Jcr4S12232.20, Jcr4S12236.10, Jcr4S12254.20, Jcr4S12260.10, Jcr4S12284.10, Jcr4S12284.20, Jcr4S12284.30, Jcr4S12296.20, Jcr4S12301.10, Jcr4S12318.10, Jcr4S12339.20, Jcr4S12358.20, Jcr4S12380.10, Jcr4S12506.10, Jcr4S12516.20, Jcr4S12528.10, Jcr4S12554.20, Jcr4S12558.10, Jcr4S12558.30, Jcr4S12596.10, Jcr4S12597.10, Jcr4S12623.10, Jcr4S12635.10, Jcr4S12644.10,
Jcr4S12651.10, Jcr4S12651.20, Jcr4S12653.10, Jcr4S12738.20, Jcr4S12748.10, Jcr4S12756.10, Jcr4S12776.10, Jcr4S12778.20, Jcr4S12782.10, Jcr4S12801.10, Jcr4S12801.20, Jcr4S12806.10, Jcr4S12850.20, Jcr4S12852.10, Jcr4S12864.20, Jcr4S12903.10, Jcr4S12952.10, Jcr4S12959.20, Jcr4S12959.40, Jcr4S12966.10, Jcr4S12966.20, Jcr4S12974.10, Jcr4S12978.10, Jcr4S12978.20, Jcr4S12981.10,
Jcr4S12983.20, Jcr4S12990.10, Jcr4S12999.20, Jcr4S13005.10, Jcr4S13020.20, Jcr4S13029.20, Jcr4S13029.30, Jcr4S13035.20, Jcr4S13035.30, Jcr4S13045.30, Jcr4S13048.10, Jcr4S13053.30, Jcr4S13054.20, Jcr4S13058.40, Jcr4S13063.30, Jcr4S13063.50, Jcr4S13065.20, Jcr4S13079.10, Jcr4S13079.20, Jcr4S13113.20, Jcr4S13113.30, Jcr4S13113.40, Jcr4S13130.20, Jcr4S13133.10, Jcr4S13148.10,
Jcr4S13149.20, Jcr4S13153.20, Jcr4S13158.20, Jcr4S13171.10, Jcr4S13171.20, Jcr4S13172.10, Jcr4S13172.40, Jcr4S13172.50, Jcr4S13174.10, Jcr4S13179.20, Jcr4S13194.40, Jcr4S13202.60, Jcr4S13213.30, Jcr4S13215.20, Jcr4S13234.20, Jcr4S13235.10, Jcr4S13238.10, Jcr4S13252.10, Jcr4S13252.20, Jcr4S13256.20, Jcr4S13283.10, Jcr4S13294.10, Jcr4S13316.10, Jcr4S13319.10, Jcr4S13335.10,
Jcr4S13352.20, Jcr4S13352.30, Jcr4S13356.20, Jcr4S13394.20, Jcr4S13395.10, Jcr4S13403.30, Jcr4S13423.20, Jcr4S13448.10, Jcr4S13467.10, Jcr4S13475.10, Jcr4S13487.10, Jcr4S13488.10, Jcr4S13516.20, Jcr4S13532.20, Jcr4S13532.30, Jcr4S13537.30, Jcr4S13545.20, Jcr4S13557.10, Jcr4S13565.10, Jcr4S13567.40, Jcr4S13570.10, Jcr4S13581.30, Jcr4S13599.20, Jcr4S13619.20, Jcr4S13643.30,
Jcr4S13643.40, Jcr4S13657.10, Jcr4S13669.10, Jcr4S13688.30, Jcr4S13694.20, Jcr4S13695.30, Jcr4S13697.30, Jcr4S13706.20, Jcr4S13712.30, Jcr4S13722.10, Jcr4S13730.20, Jcr4S13761.50, Jcr4S13767.10, Jcr4S13767.20, Jcr4S13767.30, Jcr4S13775.10, Jcr4S13778.30, Jcr4S13785.50, Jcr4S13793.20, Jcr4S13793.30, Jcr4S13805.10, Jcr4S13810.20, Jcr4S13811.20, Jcr4S13830.20, Jcr4S13843.10,
Jcr4S13850.10, Jcr4S13851.30, Jcr4S13852.30, Jcr4S13879.10, Jcr4S13883.20, Jcr4S13891.10, Jcr4S13892.10, Jcr4S13902.10, Jcr4S13922.10, Jcr4S13933.10, Jcr4S13987.10, Jcr4S13991.10, Jcr4S14013.20, Jcr4S14013.30, Jcr4S14043.10, Jcr4S14076.10, Jcr4S14101.10, Jcr4S14105.10, Jcr4S14147.10, Jcr4S14148.10, Jcr4S14167.10, Jcr4S14174.20, Jcr4S14188.10, Jcr4S14191.10, Jcr4S14196.10,
Jcr4S14203.10, Jcr4S14270.10, Jcr4S14272.10, Jcr4S14310.20, Jcr4S14326.10, Jcr4S14369.40, Jcr4S14379.10, Jcr4S14410.10, Jcr4S14427.10, Jcr4S14461.30, Jcr4S14468.20, Jcr4S14479.10, Jcr4S14520.20, Jcr4S14595.10, Jcr4S14610.10, Jcr4S14702.10, Jcr4S14729.20, Jcr4S14768.10, Jcr4S14805.10, Jcr4S14809.10, Jcr4S14820.10, Jcr4S14821.10, Jcr4S14856.20, Jcr4S14990.10, Jcr4S15017.10,
Jcr4S15040.10, Jcr4S15048.10, Jcr4S15059.10, Jcr4S15095.10, Jcr4S15102.10, Jcr4S15102.20, Jcr4S15190.10, Jcr4S15194.10, Jcr4S15232.20, Jcr4S15311.20, Jcr4S15313.10, Jcr4S15339.20, Jcr4S15354.30, Jcr4S15401.10, Jcr4S15410.10, Jcr4S15426.10, Jcr4S15496.20, Jcr4S15569.10, Jcr4S15621.10, Jcr4S15651.20, Jcr4S15684.10, Jcr4S15690.10, Jcr4S15725.20, Jcr4S15735.10, Jcr4S15738.10,
Jcr4S15744.10, Jcr4S15774.10, Jcr4S15774.40, Jcr4S15777.10, Jcr4S15788.10, Jcr4S15819.10, Jcr4S15829.10, Jcr4S15863.10, Jcr4S15880.20, Jcr4S15880.30, Jcr4S15880.40, Jcr4S15883.50, Jcr4S15889.20, Jcr4S15897.20, Jcr4S15905.20, Jcr4S15905.30, Jcr4S15907.10, Jcr4S15910.10, Jcr4S15930.50, Jcr4S15943.30, Jcr4S15944.10, Jcr4S15949.30, Jcr4S15974.30, Jcr4S15979.10, Jcr4S16005.10,
Jcr4S16011.10, Jcr4S16014.10, Jcr4S16018.20, Jcr4S16026.20, Jcr4S16028.10, Jcr4S16028.20, Jcr4S16029.10, Jcr4S16048.30, Jcr4S16055.10, Jcr4S16059.20, Jcr4S16062.10, Jcr4S16062.20, Jcr4S16063.20, Jcr4S16063.40, Jcr4S16080.20, Jcr4S16082.40, Jcr4S16085.10, Jcr4S16086.20, Jcr4S16086.40, Jcr4S16087.10, Jcr4S16088.10, Jcr4S16092.10, Jcr4S16099.30, Jcr4S16112.10, Jcr4S16171.10,
Jcr4S16178.30, Jcr4S16198.10, Jcr4S16199.10, Jcr4S16243.20, Jcr4S16256.20, Jcr4S16269.20, Jcr4S16278.40, Jcr4S16294.30, Jcr4S16297.10, Jcr4S16313.10, Jcr4S16328.10, Jcr4S16333.10, Jcr4S16333.20, Jcr4S16349.30, Jcr4S16358.10, Jcr4S16375.10, Jcr4S16376.10, Jcr4S16379.10, Jcr4S16387.30, Jcr4S16403.20, Jcr4S16408.10, Jcr4S16460.10, Jcr4S16468.10, Jcr4S16472.10, Jcr4S16481.20,
Jcr4S16481.50, Jcr4S16496.10, Jcr4S16514.10, Jcr4S16518.10, Jcr4S16519.10, Jcr4S16522.10, Jcr4S16522.20, Jcr4S16541.10, Jcr4S16547.10, Jcr4S16560.30, Jcr4S16569.10, Jcr4S16574.10, Jcr4S16580.10, Jcr4S16581.10, Jcr4S16594.10, Jcr4S16605.10, Jcr4S16605.20, Jcr4S16608.20, Jcr4S16615.50, Jcr4S16615.60, Jcr4S16617.10, Jcr4S16659.10, Jcr4S16706.40, Jcr4S16722.10, Jcr4S16726.10,
Jcr4S16726.20, Jcr4S16726.30, Jcr4S16731.10, Jcr4S16731.20, Jcr4S16737.10, Jcr4S16739.30, Jcr4S16743.10, Jcr4S16746.10, Jcr4S16748.20, Jcr4S16765.20, Jcr4S16780.20, Jcr4S16807.30, Jcr4S16809.20, Jcr4S16813.10, Jcr4S16813.20, Jcr4S16817.30, Jcr4S16826.20, Jcr4S16832.10, Jcr4S16845.20, Jcr4S16863.20, Jcr4S16863.30, Jcr4S16892.20, Jcr4S16892.30, Jcr4S16897.20, Jcr4S16902.10,
Jcr4S16908.20, Jcr4S16951.20, Jcr4S16959.20, Jcr4S16969.20, Jcr4S16973.10, Jcr4S16994.10, Jcr4S16994.20, Jcr4S16994.30, Jcr4S16997.30, Jcr4S17012.10, Jcr4S17014.20, Jcr4S17025.30, Jcr4S17027.10, Jcr4S17027.20, Jcr4S17027.50, Jcr4S17036.10, Jcr4S17038.10, Jcr4S17040.20, Jcr4S17040.30, Jcr4S17053.10, Jcr4S17195.20, Jcr4S17202.10, Jcr4S17252.10, Jcr4S17340.10, Jcr4S17355.10,
Jcr4S17358.10, Jcr4S17540.10, Jcr4S17606.20, Jcr4S17610.10, Jcr4S17610.20, Jcr4S17628.10, Jcr4S17642.10, Jcr4S17768.20, Jcr4S17776.10, Jcr4S17812.10, Jcr4S17857.10, Jcr4S18020.10, Jcr4S18076.10, Jcr4S18086.10, Jcr4S18336.20, Jcr4S18340.10, Jcr4S18378.20, Jcr4S18400.10, Jcr4S18409.10, Jcr4S18452.10, Jcr4S18458.10, Jcr4S18470.10, Jcr4S18519.10, Jcr4S18581.10, Jcr4S18647.10,
Jcr4S18651.10, Jcr4S18671.20, Jcr4S18677.10, Jcr4S18751.10, Jcr4S18854.10, Jcr4S18860.10, Jcr4S18863.10, Jcr4S18951.10, Jcr4S19040.10, Jcr4S19076.20, Jcr4S19104.10, Jcr4S19170.10, Jcr4S19171.10, Jcr4S19207.10, Jcr4S19215.10, Jcr4S19219.10, Jcr4S19238.10, Jcr4S19239.10, Jcr4S19277.10, Jcr4S19304.10, Jcr4S19371.10, Jcr4S19410.20, Jcr4S19423.10, Jcr4S19425.10, Jcr4S19432.20,
Jcr4S19451.10, Jcr4S19464.10, Jcr4S19485.10, Jcr4S19486.10, Jcr4S19519.20, Jcr4S19520.10, Jcr4S19596.10, Jcr4S19702.10, Jcr4S19703.20, Jcr4S19724.10, Jcr4S19766.10, Jcr4S19791.20, Jcr4S19797.10, Jcr4S19814.20, Jcr4S19928.10, Jcr4S19967.10, Jcr4S19969.20, Jcr4S19982.40, Jcr4S20042.10, Jcr4S20078.10, Jcr4S20078.20, Jcr4S20093.10, Jcr4S20098.30, Jcr4S20107.30, Jcr4S20167.20,
Jcr4S20172.10, Jcr4S20187.10, Jcr4S20191.20, Jcr4S20217.10, Jcr4S20229.20, Jcr4S20231.20, Jcr4S20235.10, Jcr4S20253.20, Jcr4S20263.20, Jcr4S20263.30, Jcr4S20265.10, Jcr4S20271.10, Jcr4S20272.20, Jcr4S20278.10, Jcr4S20279.20, Jcr4S20280.10, Jcr4S20286.30, Jcr4S20288.40, Jcr4S20294.20, Jcr4S20302.10, Jcr4S20307.30, Jcr4S20312.20, Jcr4S20331.10, Jcr4S20337.10, Jcr4S20338.20,
Jcr4S20341.30, Jcr4S20357.30, Jcr4S20365.20, Jcr4S20376.10, Jcr4S20395.10, Jcr4S20399.10, Jcr4S20400.20, Jcr4S20423.10, Jcr4S20424.10, Jcr4S20426.10, Jcr4S20426.20, Jcr4S20465.10, Jcr4S20467.10, Jcr4S20484.10, Jcr4S20521.30, Jcr4S20522.10, Jcr4S20522.20, Jcr4S20530.10, Jcr4S20530.20, Jcr4S20546.30, Jcr4S20554.10, Jcr4S20566.10, Jcr4S20583.20, Jcr4S20629.10, Jcr4S20636.30,
Jcr4S20649.10, Jcr4S20654.30, Jcr4S20667.10, Jcr4S20675.10, Jcr4S20685.20, Jcr4S20704.10, Jcr4S20733.10, Jcr4S20737.60, Jcr4S20743.10, Jcr4S20775.40, Jcr4S20793.20, Jcr4S20829.20, Jcr4S20839.40, Jcr4S20847.20, Jcr4S20847.30, Jcr4S20880.10, Jcr4S20889.10, Jcr4S20903.10, Jcr4S20918.10, Jcr4S20932.20, Jcr4S21018.10, Jcr4S21022.10, Jcr4S21026.20, Jcr4S21036.10, Jcr4S21042.10,
Jcr4S21053.30, Jcr4S21060.10, Jcr4S21091.10, Jcr4S21097.10, Jcr4S21119.10, Jcr4S21142.20, Jcr4S21145.10, Jcr4S21168.10, Jcr4S21168.30, Jcr4S21168.40, Jcr4S21168.50, Jcr4S21260.40, Jcr4S21269.20, Jcr4S21270.40, Jcr4S21272.10, Jcr4S21287.10, Jcr4S21287.20, Jcr4S21291.10, Jcr4S21298.10, Jcr4S21302.30, Jcr4S21302.40, Jcr4S21307.10, Jcr4S21315.10, Jcr4S21319.10, Jcr4S21327.10,
Jcr4S21358.20, Jcr4S21358.30, Jcr4S21358.40, Jcr4S21372.20, Jcr4S21454.10, Jcr4S21462.30, Jcr4S21465.20, Jcr4S21465.30, Jcr4S21485.20, Jcr4S21485.30, Jcr4S21485.40, Jcr4S21488.10, Jcr4S21490.10, Jcr4S21493.20, Jcr4S21493.30, Jcr4S21502.10, Jcr4S21513.10, Jcr4S21519.20, Jcr4S21532.10, Jcr4S21535.40, Jcr4S21550.20, Jcr4S21556.30, Jcr4S21576.30, Jcr4S21583.10, Jcr4S21591.20,
Jcr4S21599.10, Jcr4S21609.20, Jcr4S21827.10, Jcr4S21842.30, Jcr4S21860.10, Jcr4S21951.10, Jcr4S22016.20, Jcr4S22036.10, Jcr4S22541.10, Jcr4S22547.10, Jcr4S22602.10, Jcr4S22672.10, Jcr4S22749.10, Jcr4S22777.10, Jcr4S23079.20, Jcr4S23161.10, Jcr4S23234.10, Jcr4S23308.10, Jcr4S23312.10, Jcr4S23321.10, Jcr4S23363.10, Jcr4S23583.10, Jcr4S23586.10, Jcr4S23656.10, Jcr4S23694.10,
Jcr4S23764.10, Jcr4S23824.10, Jcr4S23844.10, Jcr4S23924.10, Jcr4S23958.10, Jcr4S24171.30, Jcr4S24174.10, Jcr4S24198.10, Jcr4S24290.30, Jcr4S24374.10, Jcr4S24415.10, Jcr4S24487.10, Jcr4S24527.10, Jcr4S24556.10, Jcr4S24571.10, Jcr4S24574.10, Jcr4S24579.10, Jcr4S24682.10, Jcr4S24717.10, Jcr4S24804.10, Jcr4S24812.10, Jcr4S24833.10, Jcr4S24862.10, Jcr4S24865.10, Jcr4S24886.20,
Jcr4S24887.10, Jcr4S24891.10, Jcr4S24924.10, Jcr4S24965.10, Jcr4S24988.10, Jcr4S24993.30, Jcr4S24999.10, Jcr4S25023.10, Jcr4S25240.10, Jcr4S25271.10, Jcr4S25277.10, Jcr4S25331.10, Jcr4S25415.10, Jcr4S25416.20, Jcr4S25441.20, Jcr4S25463.10, Jcr4S25474.10, Jcr4S25476.10, Jcr4S25476.40, Jcr4S25481.10, Jcr4S25481.20, Jcr4S25541.10, Jcr4S25601.10, Jcr4S25684.10, Jcr4S25694.20,
Jcr4S25708.10, Jcr4S25753.10, Jcr4S25768.20, Jcr4S25791.20, Jcr4S25797.10, Jcr4S25853.20, Jcr4S25854.20, Jcr4S25854.30, Jcr4S25949.10, Jcr4S25951.20, Jcr4S25955.20, Jcr4S25986.10, Jcr4S25988.30, Jcr4S25998.10, Jcr4S26005.10, Jcr4S26055.10, Jcr4S26060.10, Jcr4S26082.20, Jcr4S26102.20, Jcr4S26116.20, Jcr4S26127.10, Jcr4S26136.30, Jcr4S26163.20, Jcr4S26169.20, Jcr4S26214.20,
Jcr4S26218.10, Jcr4S26238.10, Jcr4S26244.10, Jcr4S26248.10, Jcr4S26254.10, Jcr4S26316.10, Jcr4S26335.10, Jcr4S26364.10, Jcr4S26381.20, Jcr4S26396.10, Jcr4S26403.30, Jcr4S26405.10, Jcr4S26412.10, Jcr4S26415.10, Jcr4S26434.10, Jcr4S26439.10, Jcr4S26443.20, Jcr4S26469.20, Jcr4S26473.10, Jcr4S26473.30, Jcr4S26536.20, Jcr4S26540.10, Jcr4S26544.10, Jcr4S26549.20, Jcr4S26560.10,
Jcr4S26565.30, Jcr4S26565.40, Jcr4S26565.50, Jcr4S26568.20, Jcr4S26568.40, Jcr4S26582.20, Jcr4S26590.20, Jcr4S26644.10, Jcr4S26653.10, Jcr4S26680.10, Jcr4S26680.20, Jcr4S26685.10, Jcr4S26704.60, Jcr4S26735.10, Jcr4S26738.10, Jcr4S26767.10, Jcr4S26781.10, Jcr4S26786.30, Jcr4S26796.30, Jcr4S26802.10, Jcr4S26802.20, Jcr4S26802.40, Jcr4S26807.10, Jcr4S26812.10, Jcr4S26812.20,
Jcr4S26821.10, Jcr4S26831.10, Jcr4S26834.10, Jcr4S26845.20, Jcr4S26863.30, Jcr4S26865.20, Jcr4S26878.10, Jcr4S26883.10, Jcr4S26888.20, Jcr4S26892.10, Jcr4S26892.20, Jcr4S26894.20, Jcr4S26913.20, Jcr4S26914.10, Jcr4S26918.10, Jcr4S26922.10, Jcr4S26922.20, Jcr4S26925.10, Jcr4S26925.20, Jcr4S26942.20, Jcr4S26953.10, Jcr4S26973.10, Jcr4S26984.20, Jcr4S26999.10, Jcr4S27016.10,
Jcr4S27026.10, Jcr4S27039.10, Jcr4S27075.30, Jcr4S27099.30, Jcr4S27099.40, Jcr4S27106.10, Jcr4S27146.10, Jcr4S27146.20, Jcr4S27146.30, Jcr4S27167.20, Jcr4S27172.20, Jcr4S27179.20, Jcr4S27223.10, Jcr4S27235.10, Jcr4S27235.20, Jcr4S27239.20, Jcr4S27269.10, Jcr4S27306.10, Jcr4S27328.10, Jcr4S27345.10, Jcr4S27347.10, Jcr4S27349.30, Jcr4S27364.10, Jcr4S27373.20, Jcr4S27376.10,
Jcr4S27392.10, Jcr4S27392.20, Jcr4S27431.10, Jcr4S27437.10, Jcr4S27437.20, Jcr4S27441.10, Jcr4S27448.10, Jcr4S27476.10, Jcr4S27533.10, Jcr4S27551.20, Jcr4S27560.10, Jcr4S27571.20, Jcr4S27572.10, Jcr4S27609.10, Jcr4S27610.10, Jcr4S27636.20, Jcr4S27776.10, Jcr4S27783.10, Jcr4S27783.20, Jcr4S27811.20, Jcr4S27815.10, Jcr4S27832.10, Jcr4S27862.20, Jcr4S27862.30, Jcr4S27862.40,
Jcr4S27875.10, Jcr4S27876.30, Jcr4S27908.10, Jcr4S27914.10, Jcr4S27919.10, Jcr4S27921.10, Jcr4S27947.10, Jcr4S27957.10, Jcr4S27965.20, Jcr4S28018.10, Jcr4S28018.20, Jcr4S28032.10, Jcr4S28039.30, Jcr4S28044.10, Jcr4S28058.20, Jcr4S28077.10, Jcr4S28097.10, Jcr4S28157.10, Jcr4S28162.10, Jcr4S28163.10, Jcr4S28164.10, Jcr4S28176.20, Jcr4S28210.10, Jcr4S28229.20, Jcr4S28232.10,
Jcr4S28242.10, Jcr4S28242.20, Jcr4S28245.10, Jcr4S28260.20, Jcr4S28289.10, Jcr4S28294.20, Jcr4S28299.10, Jcr4S28299.60, Jcr4S28306.10, Jcr4S28320.10, Jcr4S28320.20, Jcr4S28320.30, Jcr4S28333.10, Jcr4S28336.10, Jcr4S28359.20, Jcr4S28367.20, Jcr4S28378.10, Jcr4S28398.10, Jcr4S28398.20, Jcr4S28401.10, Jcr4S28413.10, Jcr4S28422.40, Jcr4S28424.10, Jcr4S28440.40, Jcr4S28452.20,
Jcr4S28474.10, Jcr4S28478.20, Jcr4S28496.10, Jcr4S28516.30, Jcr4S28526.30, Jcr4S28527.10, Jcr4S28537.20, Jcr4S28564.30, Jcr4S28594.10, Jcr4S28606.10, Jcr4S28634.10, Jcr4S28652.10, Jcr4S28652.20, Jcr4S28652.30, Jcr4S28665.20, Jcr4U28757.10, Jcr4U28797.10, Jcr4U28802.10, Jcr4U28813.10, Jcr4U28853.20, Jcr4U28871.30, Jcr4U28880.20, Jcr4U28881.30, Jcr4U28881.40, Jcr4U28892.10,
Jcr4U28892.20, Jcr4U28893.10, Jcr4U28894.20, Jcr4U28896.40, Jcr4U28903.10, Jcr4U28903.20, Jcr4U28926.20, Jcr4U28930.10, Jcr4U28936.10, Jcr4U28938.10, Jcr4U28941.10, Jcr4U28941.20, Jcr4U28958.10, Jcr4U28960.30, Jcr4U28974.10, Jcr4U28974.30, Jcr4U28978.20, Jcr4U28979.30, Jcr4U28980.30, Jcr4U28984.10, Jcr4U28989.30, Jcr4U28995.10, Jcr4U29030.10, Jcr4U29031.20, Jcr4U29031.30,
Jcr4U29038.10, Jcr4U29044.10, Jcr4U29044.30, Jcr4U29046.10, Jcr4U29057.10, Jcr4U29059.10, Jcr4U29076.10, Jcr4U29080.10, Jcr4U29094.10, Jcr4U29096.10, Jcr4U29105.10, Jcr4U29144.10, Jcr4U29150.20, Jcr4U29152.10, Jcr4U29155.10, Jcr4U29165.10, Jcr4U29173.10, Jcr4U29176.10, Jcr4U29179.30, Jcr4U29195.20, Jcr4U29196.20, Jcr4U29207.10, Jcr4U29213.20, Jcr4U29214.10, Jcr4U29214.20,
Jcr4U29243.10, Jcr4U29244.10, Jcr4U29249.10, Jcr4U29272.10, Jcr4U29273.10, Jcr4U29290.20, Jcr4U29295.10, Jcr4U29349.10, Jcr4U29353.30, Jcr4U29356.10, Jcr4U29371.10, Jcr4U29391.20, Jcr4U29411.10, Jcr4U29419.20, Jcr4U29424.10, Jcr4U29443.20, Jcr4U29443.30, Jcr4U29476.10, Jcr4U29476.20, Jcr4U29487.10, Jcr4U29495.10, Jcr4U29499.10, Jcr4U29528.10, Jcr4U29532.10, Jcr4U29560.10,
Jcr4U29583.10, Jcr4U29599.10, Jcr4U29628.10, Jcr4U29651.10, Jcr4U29689.10, Jcr4U29696.10, Jcr4U29697.10, Jcr4U29702.10, Jcr4U29710.10, Jcr4U29752.10, Jcr4U29760.10, Jcr4U29770.20, Jcr4U29782.10, Jcr4U29808.10, Jcr4U29829.10, Jcr4U29829.20, Jcr4U29839.20, Jcr4U29876.10, Jcr4U29880.20, Jcr4U29901.10, Jcr4U29921.30, Jcr4U29923.10, Jcr4U29935.20, Jcr4U29951.10, Jcr4U29971.10,
Jcr4U30000.10, Jcr4U30006.20, Jcr4U30066.10, Jcr4U30075.10, Jcr4U30100.10, Jcr4U30127.10, Jcr4U30174.10, Jcr4U30192.10, Jcr4U30199.10, Jcr4U30239.10, Jcr4U30318.10, Jcr4U30318.30, Jcr4U30335.10, Jcr4U30341.10, Jcr4U30358.10, Jcr4U30393.10, Jcr4U30501.10, Jcr4U30507.20, Jcr4U30507.30, Jcr4U30532.10, Jcr4U30532.20, Jcr4U30544.10, Jcr4U30573.10, Jcr4U30584.10, Jcr4U30601.10,
Jcr4U30642.10, Jcr4U30655.20, Jcr4U30658.10, Jcr4U30683.10, Jcr4U30717.10, Jcr4U30759.10, Jcr4U30777.10, Jcr4U30813.20, Jcr4U30868.10, Jcr4U30876.10, Jcr4U30887.10, Jcr4U30897.10, Jcr4U30916.10, Jcr4U30916.30, Jcr4U30916.40, Jcr4U30921.20, Jcr4U30932.10, Jcr4U30945.20, Jcr4U30949.20, Jcr4U30954.10, Jcr4U30979.20, Jcr4U30981.10, Jcr4U30993.20, Jcr4U31003.10, Jcr4U31011.30,
Jcr4U31014.20, Jcr4U31021.50, Jcr4U31025.20, Jcr4U31036.20, Jcr4U31042.10, Jcr4U31060.10, Jcr4U31087.10, Jcr4U31137.10, Jcr4U31138.30, Jcr4U31180.20, Jcr4U31181.20, Jcr4U31186.20, Jcr4U31191.10, Jcr4U31212.10, Jcr4U31241.10, Jcr4U31334.10, Jcr4U31363.10, Jcr4U31398.20, Jcr4U31515.10, Jcr4U31564.10, Jcr4U31565.10, Jcr4U31606.20, Jcr4U31633.10, Jcr4U31678.20, Jcr4U31678.30,
Jcr4U31689.10, Jcr4U31701.10, Jcr4U31733.10, Jcr4U31736.20, Jcr4U31772.10, Jcr4U31783.10, Jcr4U31784.10, Jcr4U31847.10, Jcr4U31851.20, Jcr4U31905.10, Jcr4U31957.10, Jcr4U31973.10, Jcr4U31997.10, Jcr4U32014.10, Jcr4U32042.10, Jcr4U32142.10, Jcr4U32151.10, Jcr4U32159.10, Jcr4U32206.10, Jcr4U32245.10, Jcr4U32356.10, Jcr4U32373.10, Jcr4U32514.10, Jcr4U32520.10, Jcr4U32550.10,
Jcr4U32593.10, Jcr4U32638.10, Jcr4U32642.10, Jcr4U32832.20, Jcr4U32838.10, Jcr4U32850.10, Jcr4U32930.10, Jcr4U32951.10, Jcr4U33108.10, Jcr4U33168.10, Jcr4U33228.10, Jcr4U33231.10, Jcr4U33232.10, Jcr4U33302.10, Jcr4U33343.10, Jcr4U33392.10, Jcr4U33411.10, Jcr4U33413.10, Jcr4U33413.20, Jcr4U33415.10, Jcr4U33421.10, Jcr4U33426.10, Jcr4U33429.10, Jcr4U33440.10, Jcr4U33444.10,
Jcr4U33468.10, Jcr4U33492.10, Jcr4U33513.10, Jcr4U33520.10, Jcr4U33552.10, Jcr4U33553.10, Jcr4U33564.10, Jcr4U33588.10, Jcr4U33593.10, Jcr4U33597.10, Jcr4U33603.10, Jcr4U33611.10, Jcr4U33659.10, Jcr4U33693.10, Jcr4U33767.10, Jcr4U33836.10, Jcr4U34089.10, Jcr4U34133.10, Jcr4U34294.10, Jcr4U34295.10, Jcr4U34300.10, Jcr4U34317.10, Jcr4U34322.10, Jcr4U34326.10, Jcr4U34334.10,
Jcr4U34335.10, Jcr4U34339.10, Jcr4U34365.10, Jcr4U34373.10, Jcr4U34374.10, Jcr4U34382.10, Jcr4U34402.10, Jcr4U34407.20, Jcr4U34411.10, Jcr4U34451.10, Jcr4U34518.10, Jcr4U34567.10, Jcr4U34588.10, Jcr4U34602.10, Jcr4U34605.10, Jcr4U34607.10, Jcr4U34612.10, Jcr4U34631.10, Jcr4U34649.10, Jcr4U34724.10, Jcr4U34728.10, Jcr4U34740.10, Jcr4U34809.10, Jcr4U34835.10, Jcr4U34847.10,
Jcr4U34936.10, Jcr4U34936.20, Jcr4U34937.10, Jcr4U34970.10, Jcr4U34984.10, Jcr4U34994.10, Jcr4U35030.10, Jcr4U35157.20, Jcr4U35337.10, Jcr4U35357.10, Jcr4U35391.10, Jcr4U35424.10, Jcr4U35513.10, Jcr4U35545.10, Jcr4U35651.20, Jcr4U35729.10, Jcr4U35762.10, Jcr4U35888.10, Jcr4U36036.10, Jcr4U36389.10, Jcr4U36526.10, Jcr4U36679.10, Jcr4U36972.10, Jcr4U37045.10, Jcr4U37296.10,
Jcr4U37477.10, Jcr4U37489.10, Jcr4U37696.10, Jcr4U37975.10, Jcr4U38046.10, Jcr4U38077.10, Jcr4U38416.20, Jcr4U38482.10, Jcr4U38566.10, Jcr4U38610.10, Jcr4U38769.10, Jcr4U38995.10, Jcr4U39066.10, Jcr4U39138.10
